Organism: Trujillonella endophytica. Proteins placed by automatic annotation (unreviewed entries).

Sub-pathway: 2-oxobutanoate from L-threonine
Step 1 of 1: threonine ammonia-lyase (EC 4.3.1.19). Genes: ilvA (SAMN05660991_00002, A0A1H8P7K4)
  L-threonine = 2-oxobutanoate + NH4(+) [RHEA:22108]

Sub-pathway: 2-oxobutanoate from pyruvate
Step 1 of 3: (R)-citramalate synthase (EC 2.3.3.21). Genes: SAMN05660991_02265 (A0A1H8TIF0)
  pyruvate + acetyl-CoA + H2O = (3R)-citramalate + CoA + H(+) [RHEA:19045]

Sub-pathway: L-isoleucine from 2-oxobutanoate
Step 1 of 4: acetolactate synthase (EC 2.2.1.6). Genes: SAMN05660991_02272 (A0A1H8THA0), SAMN05660991_02271 (A0A1H8THU3)
  2 pyruvate + H(+) = (2S)-2-acetolactate + CO2 [RHEA:25249]
Step 2 of 4: ketol-acid reductoisomerase (NADP(+)) (EC 1.1.1.86); ketol-acid reductoisomerase [NAD(P)(+)] (EC 1.1.1.383). Genes: ilvC (SAMN05660991_02270, A0A1H8TI09)
  (2R)-2,3-dihydroxy-3-methylbutanoate + NADP(+) = (2S)-2-acetolactate + NADPH + H(+) [RHEA:22068]
  (2R,3R)-2,3-dihydroxy-3-methylpentanoate + NADP(+) = (S)-2-ethyl-2-hydroxy-3-oxobutanoate + NADPH + H(+) [RHEA:13493]
Step 3 of 4: dihydroxy-acid dehydratase (EC 4.2.1.9). Genes: ilvD (SAMN05660991_02275, A0A1H8THC9)
  (2R,3R)-2,3-dihydroxy-3-methylpentanoate = (S)-3-methyl-2-oxopentanoate + H2O [RHEA:27694]
  (2R)-2,3-dihydroxy-3-methylbutanoate = 3-methyl-2-oxobutanoate + H2O [RHEA:24809]
Step 4 of 4: branched-chain-amino-acid transaminase (EC 2.6.1.42). Genes: SAMN05660991_02156 (A0A1H8TDM8)
  L-leucine + 2-oxoglutarate = 4-methyl-2-oxopentanoate + L-glutamate [RHEA:18321]
  L-valine + 2-oxoglutarate = 3-methyl-2-oxobutanoate + L-glutamate [RHEA:24813]
  L-isoleucine + 2-oxoglutarate = (S)-3-methyl-2-oxopentanoate + L-glutamate [RHEA:24801]

Pathway: L-isoleucine biosynthesis (amino-acid biosynthesis) in Trujillonella endophytica.
